Tricarboxylic acid cycle in Thalassotalea euphylliae

Class: Carbohydrate metabolism. Proteins placed by automatic annotation (unreviewed entries).

Sub-pathway: isocitrate from oxaloacetate
Step 1 of 2: citrate synthase (unknown stereospecificity) (EC 2.3.3.16); citrate (Si)-synthase (EC 2.3.3.1). Genes: DXX94_18950 (A0A3E0TJH0)
  oxaloacetate + acetyl-CoA + H2O = citrate + CoA + H(+) [RHEA:16845]
Step 1 of 2: citrate synthase (unknown stereospecificity) (EC 2.3.3.16); citrate (Si)-synthase (EC 2.3.3.1); 2-methylcitrate synthase (EC 2.3.3.5). Genes: DXX94_02815 (A0A3E0TZB8)
  oxaloacetate + acetyl-CoA + H2O = citrate + CoA + H(+) [RHEA:16845]
  propanoyl-CoA + oxaloacetate + H2O = (2S,3S)-2-methylcitrate + CoA + H(+) [RHEA:23780]
Step 2 of 2: aconitate hydratase (EC 4.2.1.3); 2-methylisocitrate dehydratase (EC 4.2.1.99). Genes: acnB (DXX94_15065, A0A3E0U4K7)
  citrate = D-threo-isocitrate [RHEA:10336]
  (2S,3R)-3-hydroxybutane-1,2,3-tricarboxylate = 2-methyl-cis-aconitate + H2O [RHEA:17941]

Sub-pathway: succinate from succinyl-CoA (ligase route)
Step 1 of 1: succinate--CoA ligase (ADP-forming) (EC 6.2.1.5); succinate--CoA ligase (GDP-forming) (EC 6.2.1.4). Genes: sucC (DXX94_18915, A0A3E0TIY5), sucD (DXX94_18910, A0A3E0TS99)
  succinate + ATP + CoA = succinyl-CoA + ADP + phosphate [RHEA:17661]
  GTP + succinate + CoA = succinyl-CoA + GDP + phosphate [RHEA:22120]

Sub-pathway: fumarate from succinate (eukaryal route)
Step 1 of 1: succinate dehydrogenase (EC 1.3.5.1). Genes: DXX94_18935 (A0A3E0TJA9)
  a quinone + succinate = fumarate + a quinol [RHEA:40523]

Not placed at a step:
Other members. Genes: sdhD (DXX94_18940, A0A3E0TIT2)
